# RNA processing > organelle machinery > RNA modification > C-to-U RNA editing > PPR-type RNA editing factor activities > RNA editing factor (MEF29)

Organism: Solanum lycopersicum
Source: MapMan bin assignment (MapMan store resource 539)

Genes assigned to this bin (1):
- Solyc07g005850

Identifier: 16.6.2.2.4.22
Parent bin: RNA processing > organelle machinery > RNA modification > C-to-U RNA editing > PPR-type RNA editing factor activities
